# Cell wall organisation > pectin > modification and degradation > pectate lyase

Organism: Citrus clementina
Source: MapMan bin assignment (PLAZA 5.0)

Genes assigned to this bin (14):
- Ciclev10031653m.g
- LOC18032461 (probable pectate lyase 1)
- LOC18038004 (probable pectate lyase 19)
- LOC18039831 (probable pectate lyase 19)
- LOC18039898 (pectate lyase)
- LOC18040027 (probable pectate lyase 12)
- LOC18044171 (probable pectate lyase 5)
- LOC18044292 (probable pectate lyase 13)
- LOC18045929 (pectate lyase)
- LOC18047640 (probable pectate lyase 8)
- LOC18048635 (probable pectate lyase 18)
- LOC18050474 (putative pectate lyase 2)
- LOC18053419 (pectate lyase)
- LOC18055139 (probable pectate lyase 22)

Identifier: 21.3.5.2
Parent bin: Cell wall organisation > pectin > modification and degradation
